Pnalgiovense (Penicillium-GEMs): propane degradation I
Organism: Penicillium nalgiovense
3 reactions and 6 genes.
The model file names no subsystems; reactions are grouped by the subsystem or pathway that their identifiers have in BiGG, VMH, KEGG or MetaCyc, so a group may be only a fragment of its pathway.

1. no name ENZRXN-24720 (RXN-17571)
   propan-2-ol + NAD+ → H+ + acetone + NADH  (CCO-CYTOSOL)
   Genes: PENSP3T00000010497

2. no name ENZRXN-24722 (RXN-17567)
   NADPH + oxygen + acetone + H+ → H2O + NADP+ + methyl acetate  (CCO-CYTOSOL)
   Genes: PENSP3T00000004213 or PENSP3T00000006681 or PENSP3T00000007663

3. no name ENZRXN-24723 (RXN-17572)
   H2O + methyl acetate → acetate + H+ + methanol  (CCO-CYTOSOL)
   Genes: PENSP3T00000002385 or PENSP3T00000009997